Organism: Mahella australiensis 50-1 BON, genome GCF_000213255.1 (Clostridia); 5 of 10 orthologous groups of one pathway present.

- PorA, Pyruvate:ferredoxin oxidoreductase or related 2-oxoacid:ferredoxin oxidoreductase, alpha subunit (COG0674; EC 1.2.7.1): MAHAU_RS03155 (WP_013780278.1, 561 aa), MAHAU_RS09170 (WP_013781447.1, 357 aa), MAHAU_RS10005 (WP_013781612.1, 393 aa)
- PorB, Pyruvate:ferredoxin oxidoreductase or related 2-oxoacid:ferredoxin oxidoreductase, beta subunit (COG1013; EC 1.2.7.1): MAHAU_RS03150 (WP_013780277.1, 279 aa), MAHAU_RS09165 (WP_013781446.1, 251 aa), MAHAU_RS10000 (WP_013781611.1, 311 aa)
- PorG, Pyruvate:ferredoxin oxidoreductase or related 2-oxoacid:ferredoxin oxidoreductase, gamma subunit (COG1014; EC 1.2.7.1): MAHAU_RS03155 (WP_013780278.1, 561 aa), MAHAU_RS09160 (WP_013781445.1, 179 aa), MAHAU_RS10015 (WP_013781614.1, 192 aa), MAHAU_RS10875 (WP_013781779.1, 196 aa), MAHAU_RS13160 (WP_013782212.1, 200 aa)
- PorD, Pyruvate:ferredoxin oxidoreductase or related 2-oxoacid:ferredoxin oxidoreductase, delta subunit (COG1144; EC 1.2.7.1): MAHAU_RS05765 (WP_013780785.1, 276 aa), MAHAU_RS10010 (WP_013781613.1, 103 aa)
- PflD, Pyruvate-formate lyase (COG1882; EC 2.3.1.54): MAHAU_RS06650 (WP_013780960.1, 719 aa), MAHAU_RS11540 (WP_013781909.1, 738 aa)
Not found in this genome: AcoB (COG0022), AceF (COG0508), AcoA (COG1071), AceE (COG2609), PDC1 (COG3961)

Pathway or system: Pyruvate oxidation.
